L-valine degradation in Laetiporus sulphureus 93-53

Class: Amino-acid degradation. Proteins placed by automatic annotation (unreviewed entries).

Member: 3-hydroxyisobutyrate dehydrogenase (EC 1.1.1.31). Genes: LAESUDRAFT_814613 (A0A165CVP5)
  3-hydroxy-2-methylpropanoate + NAD(+) = 2-methyl-3-oxopropanoate + NADH + H(+) [RHEA:17681]
